Glutathione metabolism - Klebsiella africana
KEGG pathway kar00480
Organism: Klebsiella africana (Prokaryotes > Bacteria > Enterobacteria > Klebsiella)
Projected from a reference pathway through KEGG orthologs, so not all of it need apply to this organism.
Class: Metabolism > Metabolism of other amino acids

## Glutathione biosynthesis, glutamate => glutathione (module M00118, complete in this genome)
1. L-Glutamate => gamma-L-Glutamyl-L-cysteine. ATP + L-Glutamate + L-Cysteine <=> ADP + Orthophosphate + gamma-L-Glutamyl-L-cysteine (R00894, EC 6.3.2.2). Catalysed by glutamate---cysteine ligase: gshA (LGL98_05640); glutamate---cysteine ligase / carboxylate-amine ligase: LGL98_18510.
2. gamma-L-Glutamyl-L-cysteine => Glutathione. ATP + gamma-L-Glutamyl-L-cysteine + Glycine <=> ADP + Orthophosphate + Glutathione (R00497, EC 6.3.2.3). Catalysed by glutathione synthase: gshB (LGL98_03770).

## Further reactions
* 5-Oxoproline => L-Glutamate. ATP + 5-Oxoproline + 2 H2O <=> ADP + Orthophosphate + L-Glutamate (R00251, EC 3.5.2.9). Catalysed by 5-oxoprolinase (ATP-hydrolysing) subunit A: pxpA (LGL98_17655); 5-oxoprolinase (ATP-hydrolysing) subunit B: pxpB (LGL98_17665); 5-oxoprolinase (ATP-hydrolysing) subunit C: LGL98_17660.
* NADPH + Glutathione disulfide => NADP+ + Glutathione. 2 Glutathione + NADP+ <=> Glutathione disulfide + NADPH + H+ (R00115, EC 1.8.1.7). Catalysed by glutathione reductase (NADPH): gorA (LGL98_01260).
* Glutathione => Glutathione disulfide. Hydrogen peroxide + 2 Glutathione <=> Glutathione disulfide + 2 H2O (R00274, EC 1.11.1.9). Catalysed by glutathione peroxidase: LGL98_10115, LGL98_15045.
* Glutathione => Cys-Gly + L-Glutamate. Glutathione + H2O <=> Cys-Gly + L-Glutamate (R00494, EC 3.4.19.13). Catalysed by gamma-glutamyltranspeptidase / glutathione hydrolase: ggt (LGL98_01560).
* Cys-Gly => Glycine + L-Cysteine. Cys-Gly + H2O <=> L-Cysteine + Glycine (R00899, EC 3.4.11.1, 3.4.11.2, 3.4.11.23, 3.4.13.-). Catalysed by leucyl aminopeptidase: pepA (LGL98_22340); aminopeptidase N: pepN (LGL98_16455); dipeptidase D: pepD (LGL98_20165); PepB aminopeptidase: pepB (LGL98_06380).
* Glutathione + L-Amino acid => (5-L-Glutamyl)-L-amino acid + Cys-Gly. Glutathione + L-Amino acid <=> Cys-Gly + (5-L-Glutamyl)-L-amino acid (R01262, EC 2.3.2.2). Catalysed by gamma-glutamyltranspeptidase / glutathione hydrolase: ggt.
* Spermidine + Glutathione => Glutathionylspermidine. ATP + Glutathione + Spermidine <=> ADP + Orthophosphate + Glutathionylspermidine (R01917, EC 6.3.1.8). Catalysed by glutathionylspermidine amidase/synthetase: gss (LGL98_03615).
* Glutathionylspermidine => Spermidine + Glutathione. Glutathionylspermidine + H2O <=> Glutathione + Spermidine (R01918, EC 3.5.1.78). Catalysed by glutathionylspermidine amidase/synthetase: gss.
* RX + Glutathione => R-S-Glutathione. RX + Glutathione <=> Halide + R-S-Glutathione (R03522, EC 2.5.1.18). Catalysed by glutathione S-transferase: LGL98_01255, yfcF (LGL98_07330), gstA (LGL98_11115), LGL98_16930, LGL98_23355.
* R-S-Glutathione => R-S-Cysteinylglycine + L-Glutamate. R-S-Glutathione + H2O <=> R-S-Cysteinylglycine + L-Glutamate (R03916, EC 2.3.2.2). Catalysed by gamma-glutamyltranspeptidase / glutathione hydrolase: ggt.
* R-S-Cysteinylglycine => S-Substituted L-cysteine + Glycine. R-S-Cysteinylglycine + H2O <=> S-Substituted L-cysteine + Glycine (R04951, EC 3.4.11.1, 3.4.11.2, 3.4.11.23, 3.4.13.-). Catalysed by leucyl aminopeptidase: pepA; aminopeptidase N: pepN; dipeptidase D: pepD; PepB aminopeptidase: pepB.
* Glutathione <=> Cys-Gly + 5-Oxoproline (R11861, EC 4.3.2.7). Catalysed by glutathione-specific gamma-glutamylcyclotransferase: LGL98_09785.
* NADP+ => NADPH. Isocitrate + NADP+ <=> 2-Oxoglutarate + CO2 + NADPH + H+ (R00267, EC 1.1.1.42). Catalysed by isocitrate dehydrogenase: icd (LGL98_15490).
* NADP+ => NADPH. 6-Phospho-D-gluconate + NADP+ <=> D-Ribulose 5-phosphate + CO2 + NADPH + H+ (R01528, EC 1.1.1.44). Catalysed by 6-phosphogluconate dehydrogenase: gndA (LGL98_08280).
* NADP+ => NADPH. beta-D-Glucose 6-phosphate + NADP+ <=> D-Glucono-1,5-lactone 6-phosphate + NADPH + H+ (R02736, EC 1.1.1.363, 1.1.1.49). Catalysed by glucose-6-phosphate 1-dehydrogenase: zwf (LGL98_09065).
* L-Ornithine => Putrescine. L-Ornithine <=> Putrescine + CO2 (R00670, EC 4.1.1.17). Catalysed by ornithine decarboxylase: LGL98_03685.
* Putrescine => Spermidine. S-Adenosylmethioninamine + Putrescine <=> 5'-Methylthioadenosine + Spermidine (R01920, EC 2.5.1.16). Catalysed by spermidine synthase: speE (LGL98_20800).
* Cadaverine => Aminopropylcadaverine. S-Adenosylmethioninamine + Cadaverine <=> 5'-Methylthioadenosine + Aminopropylcadaverine (R08359, EC 2.5.1.16). Catalysed by spermidine synthase: speE.

## Modules complete in this genome
* Glutathione biosynthesis, glutamate => glutathione (M00118)
